Organism: Corchorus capsularis
Source: CcapsularisCyc enzyme list, placed on PMN pathways by enzyme name (computationally predicted pathway/genome database)

Steps:
1. ATP + L-aspartate + L-glutamine + H2O => AMP + diphosphate + L-asparagine + L-glutamate + H+ (EC 6.3.5.4)
   enzyme: L-aspartate:L-glutamine amido-ligase (AMP-forming), encoded by CCACVL1_10846, CCACVL1_26775

Genes (2): CCACVL1_10846, CCACVL1_26775

Pathway name: L-asparagine biosynthesis I

Identifier: ASPARAGINE-BIOSYNTHESIS
Pathway class: L-asparagine Biosynthesis
Part of: superpathway of L-asparagine biosynthesis
Linked pathways: L-aspartate -> L-aspartate biosynthesis
Evidence in the reference record: experimental

Summary (from the reference record of this pathway):
In addition to be a building block for protein synthesis, asparagine, along with glutamate, glutamine, and aspartate are used to transport nitrogen through out the plant, and they represent 70% total free amino acids in Arabidopsis. Nitrogen is first assimilated from the soil into glutamine and glutamate via glutamine synthetase and glutamate synthase, and later into aspartate and asparagine via aspartate aminotransferase and asparagine synthetase. There are six genes in Arabidopsis that encode aspartate aminotransferase, two for the cytosolic isoform (ASP2 and ASP4), two (ASP5 and AtAAT) for the chloroplast, one (ASP1) for mitochondrial, and one (ASP3) for peroxisomal. ASP2 encodes the major cytosolic isoform. It is responsible for synthesizing the bulk of aspartate in the light, which supplies the precursor for asparagine synthesis in the dark[PMID 12068109]. The chloroplast, mitochondrial and peroxisomal isoforms, along with malate dehydrogenase, are predicted to be involved in shuttling reducing powers (NADH) between subcellular compartments via the malate-aspartate shuttle[PMID 16623902]. There are three genes in Arabidopsis encoding asparagine synthetase. ASN1 and ASN2 are the predominantly expressed genes, and they are mainly detected in the shoots. ASN1 is indicated to be involved in asparagine synthesis in the dark, for nitrogen storage and transport. ASN2 is predicted to be involved in asparagine synthesis in the light, for protein biosynthesis, or for ammonia detoxification under ammonia rich conditions[PMID 9881155].
